# FANhyb_rscf00002952.1.g00001.1 targets (part 1 of 2)

Organism: Fragaria x ananassa
Source: PlantRegMap
Method: promoter scan with the factor's binding motif, no further support

Genes with the motif in their promoter (1115):
FANhyb_icon14760051_r.1.g00001.1, FANhyb_rscf00004848.1.g00001.1, FANhyb_icon18257557_s.1.g00001.1, FANhyb_icon15262559_o.1.g00001.1, FANhyb_rscf00000757.1.g00004.1, FANhyb_icon00005241_a.1.g00001.1, FANhyb_iscf00043992_s.1.g00001.1, FANhyb_rscf00000339.1.g00006.1, FANhyb_rscf00001600.1.g00002.1, FANhyb_rscf00002635.1.g00001.1, FANhyb_rscf00000078.1.g00017.1, FANhyb_rscf00000117.1.g00012.1, FANhyb_icon13899599_s.1.g00001.1, FANhyb_icon20538854_s.1.g00001.1, FANhyb_icon19641255_s.1.g00001.1, FANhyb_icon16546843_s.1.g00001.1, FANhyb_icon00036140_a.1.g00001.1, FANhyb_icon16389069_o.1.g00001.1, FANhyb_icon00001591_a.1.g00001.1, FANhyb_rscf00000710.1.g00005.1, FANhyb_rscf00000196.1.g00014.1, FANhyb_icon15429315_s.1.g00001.1, FANhyb_rscf00000164.1.g00019.1, FANhyb_rscf00005274.1.g00001.1, FANhyb_icon00015779_a.1.g00001.1,
FANhyb_icon00012937_a.1.g00001.1, FANhyb_icon00031074_a.1.g00001.1, FANhyb_rscf00003982.1.g00001.1, FANhyb_rscf00002883.1.g00001.1, FANhyb_rscf00007181.1.g00001.1, FANhyb_icon00015447_a.1.g00001.1, FANhyb_rscf00000482.1.g00008.1, FANhyb_icon17545313_o.1.g00001.1, FANhyb_rscf00000106.1.g00014.1, FANhyb_icon18644977_s.1.g00001.1, FANhyb_icon16805369_s.1.g00001.1, FANhyb_rscf00000285.1.g00008.1, FANhyb_iscf00176348_s.1.g00001.1, FANhyb_icon20018349_s.1.g00001.1, FANhyb_iscf00231411_1_r.1.g00001.1, FANhyb_iscf00053686_s.1.g00001.1, FANhyb_iscf00285453_s.1.g00001.1, FANhyb_rscf00005147.1.g00001.1, FANhyb_iscf00069991_s.1.g00001.1, FANhyb_icon00016173_a.1.g00001.1, FANhyb_icon00014251_a.1.g00001.1, FANhyb_rscf00004022.1.g00002.1, FANhyb_icon14653255_s.1.g00001.1, FANhyb_icon00020870_a.1.g00001.1, FANhyb_icon19231295_s.1.g00001.1,
FANhyb_rscf00000060.1.g00020.1, FANhyb_icon00056998_a.1.g00001.1, FANhyb_icon13521503_s.1.g00001.1, FANhyb_icon13518177_s.1.g00001.1, FANhyb_rscf00001602.1.g00003.1, FANhyb_rscf00000700.1.g00005.1, FANhyb_icon00003491_a.1.g00001.1, FANhyb_icon00020861_a.1.g00001.1, FANhyb_icon15508538_o.1.g00001.1, FANhyb_rscf00000205.1.g00012.1, FANhyb_rscf00000034.1.g00019.1, FANhyb_rscf00002790.1.g00001.1, FANhyb_icon19748977_s.1.g00001.1, FANhyb_icon00003189_a.1.g00002.1, FANhyb_rscf00004771.1.g00001.1, FANhyb_rscf00000020.1.g00012.1, FANhyb_rscf00005576.1.g00002.1, FANhyb_icon00029560_a.1.g00001.1, FANhyb_rscf00001727.1.g00001.1, FANhyb_icon17129995_s.1.g00001.1, FANhyb_rscf00000232.1.g00007.1, FANhyb_icon00043409_a.1.g00001.1, FANhyb_icon00043920_a.1.g00001.1, FANhyb_icon14889637_o.1.g00001.1, FANhyb_rscf00000035.1.g00006.1,
FANhyb_rscf00000822.1.g00004.1, FANhyb_icon17232512_o.1.g00001.1, FANhyb_icon00013153_a.1.g00001.1, FANhyb_icon19431935_s.1.g00001.1, FANhyb_icon19712059_s.1.g00001.1, FANhyb_rscf00000577.1.g00001.1, FANhyb_rscf00000843.1.g00002.1, FANhyb_icon19773457_s.1.g00001.1, FANhyb_icon00022784_a.1.g00001.1, FANhyb_rscf00000386.1.g00013.1, FANhyb_rscf00001569.1.g00002.1, FANhyb_icon13871493_s.1.g00001.1, FANhyb_icon13985163_r.1.g00001.1, FANhyb_icon00048081_a.1.g00001.1, FANhyb_icon16031983_r.1.g00001.1, FANhyb_icon16632689_s.1.g00001.1, FANhyb_icon18282775_o.1.g00001.1, FANhyb_rscf00000448.1.g00002.1, FANhyb_rscf00000474.1.g00009.1, FANhyb_rscf00007182.1.g00001.1, FANhyb_icon19677519_s.1.g00001.1, FANhyb_icon00054918_a.1.g00001.1, FANhyb_iscf00321411_s.1.g00001.1, FANhyb_icon00025387_a.1.g00001.1, FANhyb_icon00002740_a.1.g00001.1,
FANhyb_icon00059454_a.1.g00001.1, FANhyb_icon16318723_s.1.g00001.1, FANhyb_icon18385291_s.1.g00001.1, FANhyb_icon16579839_r.1.g00001.1, FANhyb_icon14117387_s.1.g00001.1, FANhyb_rscf00000642.1.g00006.1, FANhyb_icon19081403_o.1.g00001.1, FANhyb_icon15097551_r.1.g00001.1, FANhyb_rscf00000054.1.g00022.1, FANhyb_icon17150505_r.1.g00001.1, FANhyb_icon00035685_a.1.g00001.1, FANhyb_rscf00000011.1.g00008.1, FANhyb_rscf00007191.1.g00001.1, FANhyb_icon00045368_a.1.g00001.1, FANhyb_icon00020245_a.1.g00001.1, FANhyb_icon00012902_a.1.g00001.1, FANhyb_rscf00000222.1.g00013.1, FANhyb_icon00000990_a.1.g00001.1, FANhyb_icon00012788_a.1.g00001.1, FANhyb_rscf00000990.1.g00004.1, FANhyb_icon16972870_r.1.g00001.1, FANhyb_icon00014026_a.1.g00001.1, FANhyb_rscf00000066.1.g00010.1, FANhyb_icon00021425_a.1.g00001.1, FANhyb_icon00024251_a.1.g00001.1,
FANhyb_icon15334895_s.1.g00001.1, FANhyb_icon16211265_r.1.g00001.1, FANhyb_icon13741505_r.1.g00001.1, FANhyb_rscf00000208.1.g00003.1, FANhyb_rscf00007023.1.g00001.1, FANhyb_rscf00000027.1.g00002.1, FANhyb_icon16301017_s.1.g00001.1, FANhyb_icon00000300_a.1.g00001.1, FANhyb_rscf00001036.1.g00003.1, FANhyb_icon17607889_o.1.g00002.1, FANhyb_iscf00236935_s.1.g00001.1, FANhyb_icon14119701_r.1.g00001.1, FANhyb_icon00005217_a.1.g00001.1, FANhyb_icon18752111_o.1.g00001.1, FANhyb_icon00030326_a.1.g00001.1, FANhyb_icon15805862_r.1.g00001.1, FANhyb_icon00007313_a.1.g00001.1, FANhyb_icon00045386_a.1.g00001.1, FANhyb_icon13488731_r.1.g00001.1, FANhyb_icon18637067_o.1.g00001.1, FANhyb_rscf00005402.1.g00001.1, FANhyb_icon14718553_r.1.g00001.1, FANhyb_icon20463287_s.1.g00001.1, FANhyb_rscf00000340.1.g00001.1, FANhyb_rscf00000281.1.g00003.1,
FANhyb_iscf00336357_s.1.g00001.1, FANhyb_icon00025085_a.1.g00001.1, FANhyb_icon20002131_s.1.g00001.1, FANhyb_icon00016601_a.1.g00001.1, FANhyb_icon15879778_o.1.g00001.1, FANhyb_rscf00001686.1.g00002.1, FANhyb_icon20184283_s.1.g00001.1, FANhyb_icon00011197_a.1.g00001.1, FANhyb_icon00013672_a.1.g00001.1, FANhyb_icon20045663_s.1.g00001.1, FANhyb_icon00049144_a.1.g00001.1, FANhyb_rscf00000976.1.g00005.1, FANhyb_icon15925160_o.1.g00001.1, FANhyb_icon00020387_a.1.g00001.1, FANhyb_icon00012593_a.1.g00001.1, FANhyb_rscf00000441.1.g00009.1, FANhyb_icon19932047_s.1.g00001.1, FANhyb_iscf00336433_s.1.g00001.1, FANhyb_rscf00000392.1.g00011.1, FANhyb_icon14528255_r.1.g00001.1, FANhyb_icon00042790_a.1.g00001.1, FANhyb_icon13746547_r.1.g00001.1, FANhyb_icon19969303_s.1.g00001.1, FANhyb_icon00006508_a.1.g00001.1, FANhyb_rscf00000793.1.g00007.1,
FANhyb_icon00022141_a.1.g00001.1, FANhyb_rscf00002200.1.g00001.1, FANhyb_icon17298234_s.1.g00001.1, FANhyb_rscf00000175.1.g00008.1, FANhyb_rscf00001003.1.g00007.1, FANhyb_iscf00098723_s.1.g00001.1, FANhyb_rscf00000410.1.g00008.1, FANhyb_icon00030814_a.1.g00001.1, FANhyb_icon18179649_s.1.g00001.1, FANhyb_rscf00000238.1.g00012.1, FANhyb_rscf00004977.1.g00001.1, FANhyb_icon00006006_a.1.g00001.1, FANhyb_rscf00000753.1.g00008.1, FANhyb_icon18886735_r.1.g00001.1, FANhyb_rscf00000293.1.g00004.1, FANhyb_icon00034401_a.1.g00001.1, FANhyb_rscf00000239.1.g00011.1, FANhyb_icon17223432_s.1.g00001.1, FANhyb_icon14149829_s.1.g00001.1, FANhyb_iscf00060491_s.1.g00001.1, FANhyb_icon19987423_s.1.g00001.1, FANhyb_rscf00000783.1.g00004.1, FANhyb_rscf00001085.1.g00002.1, FANhyb_rscf00000056.1.g00006.1, FANhyb_icon13621079_r.1.g00001.1,
FANhyb_icon20000549_s.1.g00001.1, FANhyb_rscf00000190.1.g00008.1, FANhyb_icon18020269_o.1.g00001.1, FANhyb_rscf00000202.1.g00014.1, FANhyb_icon00039969_a.1.g00001.1, FANhyb_icon15462359_o.1.g00001.1, FANhyb_rscf00001069.1.g00005.1, FANhyb_icon13726475_r.1.g00001.1, FANhyb_rscf00000501.1.g00003.1, FANhyb_iscf00102113_o.1.g00001.1, FANhyb_icon16380449_s.1.g00001.1, FANhyb_icon00021546_a.1.g00001.1, FANhyb_rscf00000256.1.g00003.1, FANhyb_rscf00000048.1.g00006.1, FANhyb_rscf00001153.1.g00004.1, FANhyb_rscf00000112.1.g00015.1, FANhyb_icon15890930_s.1.g00001.1, FANhyb_icon00023756_a.1.g00001.1, FANhyb_rscf00000091.1.g00009.1, FANhyb_rscf00000517.1.g00001.1, FANhyb_icon15910290_r.1.g00001.1, FANhyb_rscf00000230.1.g00012.1, FANhyb_rscf00000731.1.g00004.1, FANhyb_rscf00001187.1.g00006.1, FANhyb_rscf00000816.1.g00003.1,
FANhyb_icon00040955_a.1.g00001.1, FANhyb_icon17607889_o.1.g00001.1, FANhyb_rscf00000359.1.g00001.1, FANhyb_icon00014254_a.1.g00001.1, FANhyb_icon00034628_a.1.g00001.1, FANhyb_icon00030830_a.1.g00001.1, FANhyb_icon15814834_s.1.g00001.1, FANhyb_rscf00000164.1.g00012.1, FANhyb_icon00025918_a.1.g00001.1, FANhyb_rscf00001590.1.g00004.1, FANhyb_rscf00001511.1.g00002.1, FANhyb_rscf00003776.1.g00001.1, FANhyb_icon19827123_s.1.g00001.1, FANhyb_icon14591361_s.1.g00001.1, FANhyb_rscf00000019.1.g00002.1, FANhyb_icon20602174_s.1.g00001.1, FANhyb_icon16377603_r.1.g00001.1, FANhyb_icon16886158_s.1.g00001.1, FANhyb_icon00047389_a.1.g00001.1, FANhyb_icon00001141_a.1.g00001.1, FANhyb_icon00003213_a.1.g00001.1, FANhyb_icon17899459_s.1.g00001.1, FANhyb_icon19690719_s.1.g00001.1, FANhyb_rscf00001196.1.g00002.1, FANhyb_icon00019872_a.1.g00001.1,
FANhyb_rscf00006809.1.g00001.1, FANhyb_rscf00002690.1.g00001.1, FANhyb_rscf00000380.1.g00007.1, FANhyb_icon17257014_r.1.g00001.1, FANhyb_icon18330535_s.1.g00001.1, FANhyb_icon16721891_s.1.g00001.1, FANhyb_icon15909918_r.1.g00001.1, FANhyb_icon00010674_a.1.g00001.1, FANhyb_icon15961402_r.1.g00001.1, FANhyb_icon18474429_s.1.g00001.1, FANhyb_rscf00000843.1.g00004.1, FANhyb_icon20652390_s.1.g00001.1, FANhyb_icon20052243_s.1.g00001.1, FANhyb_rscf00000310.1.g00002.1, FANhyb_rscf00001620.1.g00004.1, FANhyb_icon00037159_a.1.g00001.1, FANhyb_icon00025260_a.1.g00001.1, FANhyb_icon15833986_o.1.g00001.1, FANhyb_icon19041939_o.1.g00001.1, FANhyb_iscf00040054_s.1.g00001.1, FANhyb_rscf00002076.1.g00002.1, FANhyb_rscf00000124.1.g00017.1, FANhyb_rscf00000055.1.g00015.1, FANhyb_icon00004767_a.1.g00001.1, FANhyb_rscf00000257.1.g00012.1,
FANhyb_icon17409648_r.1.g00001.1, FANhyb_icon00058855_a.1.g00001.1, FANhyb_icon00050518_a.1.g00001.1, FANhyb_icon19232519_o.1.g00001.1, FANhyb_rscf00005714.1.g00001.1, FANhyb_icon18956835_s.1.g00001.1, FANhyb_icon18501863_s.1.g00002.1, FANhyb_icon14484583_r.1.g00001.1, FANhyb_icon00005086_a.1.g00001.1, FANhyb_icon00022404_a.1.g00001.1, FANhyb_icon00016641_a.1.g00001.1, FANhyb_icon17128425_s.1.g00001.1, FANhyb_icon00007940_a.1.g00001.1, FANhyb_rscf00000693.1.g00005.1, FANhyb_rscf00001194.1.g00001.1, FANhyb_rscf00000400.1.g00006.1, FANhyb_icon19783517_s.1.g00001.1, FANhyb_rscf00001605.1.g00002.1, FANhyb_rscf00000460.1.g00003.1, FANhyb_icon00001126_a.1.g00001.1, FANhyb_rscf00000482.1.g00004.1, FANhyb_icon19339557_s.1.g00001.1, FANhyb_rscf00000058.1.g00002.1, FANhyb_icon00047529_a.1.g00001.1, FANhyb_icon18338931_o.1.g00001.1,
FANhyb_icon20255653_s.1.g00001.1, FANhyb_rscf00003855.1.g00001.1, FANhyb_icon19897185_s.1.g00001.1, FANhyb_icon17757681_s.1.g00001.1, FANhyb_icon00002865_a.1.g00001.1, FANhyb_icon14644959_r.1.g00001.1, FANhyb_rscf00000222.1.g00006.1, FANhyb_icon18382681_s.1.g00001.1, FANhyb_rscf00000573.1.g00009.1, FANhyb_rscf00000313.1.g00002.1, FANhyb_rscf00000868.1.g00002.1, FANhyb_icon15070359_s.1.g00001.1, FANhyb_icon14251357_r.1.g00001.1, FANhyb_icon00024892_a.1.g00001.1, FANhyb_rscf00002178.1.g00002.1, FANhyb_icon18660369_s.1.g00001.1, FANhyb_icon00063649_a.1.g00001.1, FANhyb_rscf00000102.1.g00003.1, FANhyb_rscf00002144.1.g00002.1, FANhyb_icon18274501_o.1.g00001.1, FANhyb_icon17412802_r.1.g00001.1, FANhyb_icon14265197_r.1.g00001.1, FANhyb_iscf00085995_s.1.g00001.1, FANhyb_rscf00003872.1.g00002.1, FANhyb_rscf00001053.1.g00006.1,
FANhyb_icon00005477_a.1.g00001.1, FANhyb_rscf00002110.1.g00001.1, FANhyb_rscf00000452.1.g00004.1, FANhyb_icon17302476_s.1.g00001.1, FANhyb_icon00004127_a.1.g00001.1, FANhyb_rscf00000532.1.g00006.1, FANhyb_icon00006024_a.1.g00001.1, FANhyb_rscf00001238.1.g00003.1, FANhyb_icon18951379_o.1.g00001.1, FANhyb_icon00063758_a.1.g00001.1, FANhyb_rscf00000828.1.g00001.1, FANhyb_rscf00005650.1.g00001.1, FANhyb_icon19695399_s.1.g00001.1, FANhyb_icon14431833_s.1.g00001.1, FANhyb_icon19161421_o.1.g00001.1, FANhyb_rscf00000271.1.g00006.1, FANhyb_icon00006354_a.1.g00002.1, FANhyb_rscf00001202.1.g00004.1, FANhyb_icon00050434_a.1.g00001.1, FANhyb_icon00031250_a.1.g00001.1, FANhyb_rscf00007256.1.g00001.1, FANhyb_icon18858477_o.1.g00001.1, FANhyb_icon00025139_a.1.g00001.1, FANhyb_icon00006634_a.1.g00001.1, FANhyb_icon00054316_a.1.g00001.1,
FANhyb_icon00009358_a.1.g00001.1, FANhyb_icon14838867_s.1.g00001.1, FANhyb_icon00014603_a.1.g00001.1, FANhyb_rscf00000891.1.g00003.1, FANhyb_icon00020259_a.1.g00001.1, FANhyb_rscf00006618.1.g00001.1, FANhyb_icon00025097_a.1.g00001.1, FANhyb_rscf00000053.1.g00023.1, FANhyb_icon20008395_s.1.g00001.1, FANhyb_icon00033373_a.1.g00001.1, FANhyb_icon14564121_s.1.g00001.1, FANhyb_rscf00000295.1.g00005.1, FANhyb_rscf00001625.1.g00001.1, FANhyb_icon00032204_a.1.g00001.1, FANhyb_icon00005604_a.1.g00001.1, FANhyb_rscf00000417.1.g00004.1, FANhyb_icon16658919_r.1.g00001.1, FANhyb_icon18659565_r.1.g00001.1, FANhyb_icon15446827_o.1.g00001.1, FANhyb_rscf00000230.1.g00011.1, FANhyb_rscf00000916.1.g00003.1, FANhyb_rscf00000079.1.g00002.1, FANhyb_icon00014045_a.1.g00001.1, FANhyb_rscf00007509.1.g00002.1, FANhyb_icon17979081_r.1.g00001.1,
FANhyb_icon17390402_r.1.g00001.1, FANhyb_icon00006898_a.1.g00001.1, FANhyb_icon18143367_s.1.g00001.1, FANhyb_iscf00176926_s.1.g00001.1, FANhyb_icon18701295_o.1.g00001.1, FANhyb_rscf00001380.1.g00003.1, FANhyb_icon18803741_o.1.g00001.1, FANhyb_rscf00000426.1.g00005.1, FANhyb_icon00002276_a.1.g00001.1, FANhyb_iscf00230336_s.1.g00001.1, FANhyb_rscf00000932.1.g00003.1, FANhyb_icon00013568_a.1.g00001.1, FANhyb_iscf00029019_1_s.1.g00001.1, FANhyb_icon18262821_s.1.g00001.1, FANhyb_icon18453807_s.1.g00001.1, FANhyb_icon19815259_s.1.g00001.1, FANhyb_rscf00000370.1.g00006.1, FANhyb_rscf00002005.1.g00001.1, FANhyb_rscf00000452.1.g00003.1, FANhyb_iscf00124619_s.1.g00001.1, FANhyb_icon00021470_a.1.g00001.1, FANhyb_rscf00000009.1.g00001.1, FANhyb_rscf00000140.1.g00001.1, FANhyb_icon00011891_a.1.g00001.1, FANhyb_rscf00000238.1.g00003.1,
FANhyb_icon00018805_a.1.g00001.1, FANhyb_icon19209437_o.1.g00001.1, FANhyb_icon18543567_r.1.g00001.1, FANhyb_icon00005202_a.1.g00001.1, FANhyb_icon19261395_o.1.g00001.1, FANhyb_icon00036727_a.1.g00001.1, FANhyb_icon00019711_a.1.g00001.1, FANhyb_iscf00177865_s.1.g00001.1, FANhyb_rscf00000228.1.g00004.1, FANhyb_rscf00000141.1.g00019.1, FANhyb_icon18256847_o.1.g00001.1, FANhyb_rscf00000085.1.g00011.1, FANhyb_icon00012203_a.1.g00001.1, FANhyb_icon00011742_a.1.g00001.1, FANhyb_rscf00000297.1.g00010.1, FANhyb_rscf00000695.1.g00002.1, FANhyb_icon15659406_r.1.g00001.1, FANhyb_icon00017728_a.1.g00001.1, FANhyb_rscf00000981.1.g00002.1, FANhyb_icon00002671_a.1.g00001.1, FANhyb_rscf00001555.1.g00001.1, FANhyb_rscf00000425.1.g00005.1, FANhyb_rscf00001524.1.g00002.1, FANhyb_rscf00001150.1.g00002.1, FANhyb_icon00000450_a.1.g00001.1,
FANhyb_icon18022103_s.1.g00001.1, FANhyb_rscf00003672.1.g00003.1, FANhyb_icon00000203_a.1.g00001.1, FANhyb_icon00016799_a.1.g00001.1, FANhyb_icon00011616_a.1.g00001.1, FANhyb_icon00028220_a.1.g00001.1, FANhyb_icon00002706_a.1.g00001.1, FANhyb_rscf00000144.1.g00016.1, FANhyb_icon18586729_s.1.g00001.1, FANhyb_rscf00003222.1.g00002.1, FANhyb_rscf00000021.1.g00015.1, FANhyb_icon00016631_a.1.g00001.1, FANhyb_icon17402580_o.1.g00001.1, FANhyb_rscf00002297.1.g00001.1, FANhyb_rscf00000078.1.g00018.1, FANhyb_icon00016040_a.1.g00001.1, FANhyb_rscf00001381.1.g00001.1, FANhyb_icon00016872_a.1.g00001.1, FANhyb_rscf00001024.1.g00007.1, FANhyb_rscf00004944.1.g00001.1, FANhyb_icon15420459_o.1.g00001.1, FANhyb_icon00001875_a.1.g00001.1, FANhyb_icon00006493_a.1.g00001.1, FANhyb_rscf00000542.1.g00004.1, FANhyb_icon19204081_o.1.g00001.1,
FANhyb_rscf00000170.1.g00009.1, FANhyb_iscf00060740_s.1.g00001.1, FANhyb_icon17700869_o.1.g00001.1, FANhyb_rscf00001565.1.g00002.1, FANhyb_icon00054513_a.1.g00001.1, FANhyb_icon13652947_r.1.g00001.1, FANhyb_icon00016522_a.1.g00001.1, FANhyb_rscf00000166.1.g00006.1, FANhyb_icon13701885_r.1.g00001.1, FANhyb_rscf00000013.1.g00015.1, FANhyb_rscf00000253.1.g00004.1, FANhyb_icon00059039_a.1.g00001.1, FANhyb_icon00044319_a.1.g00001.1, FANhyb_icon18354513_s.1.g00001.1, FANhyb_icon00015596_a.1.g00001.1, FANhyb_rscf00000003.1.g00047.1, FANhyb_icon17829691_s.1.g00001.1, FANhyb_icon14976117_r.1.g00001.1, FANhyb_iscf00073757_1_r.1.g00001.1, FANhyb_icon00054520_a.1.g00001.1, FANhyb_rscf00001030.1.g00007.1, FANhyb_rscf00000981.1.g00003.1, FANhyb_icon00010411_a.1.g00001.1, FANhyb_rscf00002575.1.g00001.1, FANhyb_rscf00000937.1.g00002.1,
FANhyb_rscf00004666.1.g00001.1, FANhyb_icon20637044_s.1.g00001.1, FANhyb_icon16628717_r.1.g00001.1, FANhyb_icon15812544_o.1.g00002.1, FANhyb_icon16924264_r.1.g00001.1, FANhyb_icon00006093_a.1.g00001.1, FANhyb_icon00040446_a.1.g00001.1, FANhyb_icon20359353_s.1.g00001.1, FANhyb_icon16889340_r.1.g00001.1, FANhyb_icon18959393_s.1.g00001.1, FANhyb_rscf00000153.1.g00004.1, FANhyb_rscf00001255.1.g00003.1, FANhyb_icon19236909_r.1.g00001.1, FANhyb_rscf00000881.1.g00006.1, FANhyb_icon00003969_a.1.g00001.1, FANhyb_icon18050151_s.1.g00001.1, FANhyb_rscf00003759.1.g00001.1, FANhyb_icon00009803_a.1.g00001.1, FANhyb_icon18247285_r.1.g00001.1, FANhyb_icon16951532_s.1.g00001.1, FANhyb_icon13470433_s.1.g00001.1, FANhyb_icon00006642_a.1.g00001.1, FANhyb_icon00054542_a.1.g00002.1, FANhyb_icon00005561_a.1.g00001.1, FANhyb_icon19613845_s.1.g00001.1,
FANhyb_icon14268387_s.1.g00001.1, FANhyb_rscf00001333.1.g00002.1, FANhyb_icon19438131_s.1.g00001.1, FANhyb_icon20246613_s.1.g00001.1, FANhyb_rscf00000240.1.g00006.1, FANhyb_icon20050303_s.1.g00001.1, FANhyb_icon00025408_a.1.g00001.1, FANhyb_icon18286403_s.1.g00001.1, FANhyb_iscf00086858_2_s.1.g00001.1, FANhyb_icon00054504_a.1.g00001.1, FANhyb_rscf00006250.1.g00001.1, FANhyb_icon00010517_a.1.g00001.1, FANhyb_icon00057689_a.1.g00001.1, FANhyb_icon17951917_r.1.g00001.1, FANhyb_icon00009760_a.1.g00001.1, FANhyb_icon00060709_a.1.g00001.1, FANhyb_icon13509851_r.1.g00001.1, FANhyb_icon14382661_r.1.g00001.1, FANhyb_rscf00006753.1.g00002.1, FANhyb_rscf00000343.1.g00010.1, FANhyb_rscf00000415.1.g00009.1, FANhyb_icon17752459_s.1.g00001.1, FANhyb_icon17749403_s.1.g00001.1, FANhyb_icon00010480_a.1.g00001.1, FANhyb_rscf00000083.1.g00013.1,
FANhyb_icon00038585_a.1.g00001.1, FANhyb_rscf00000632.1.g00005.1, FANhyb_icon18909931_s.1.g00001.1, FANhyb_icon00029947_a.1.g00001.1, FANhyb_icon00004981_a.1.g00001.1, FANhyb_icon18083615_o.1.g00002.1, FANhyb_rscf00000755.1.g00004.1, FANhyb_icon20728338_s.1.g00001.1, FANhyb_iscf00103314_s.1.g00001.1, FANhyb_icon00038337_a.1.g00001.1, FANhyb_rscf00000267.1.g00004.1, FANhyb_rscf00000330.1.g00004.1, FANhyb_icon18250845_s.1.g00001.1, FANhyb_icon00031022_a.1.g00001.1, FANhyb_rscf00000217.1.g00005.1, FANhyb_rscf00000539.1.g00001.1, FANhyb_rscf00000048.1.g00002.1, FANhyb_icon00005996_a.1.g00002.1, FANhyb_icon19330187_o.1.g00001.1, FANhyb_icon00039626_a.1.g00001.1, FANhyb_rscf00001135.1.g00001.1, FANhyb_rscf00002684.1.g00001.1, FANhyb_rscf00000470.1.g00003.1, FANhyb_rscf00000826.1.g00005.1, FANhyb_icon16938150_o.1.g00001.1,
FANhyb_icon13873609_r.1.g00001.1, FANhyb_icon00040361_a.1.g00001.1, FANhyb_rscf00000180.1.g00011.1, FANhyb_icon00044190_a.1.g00001.1, FANhyb_icon17797387_r.1.g00001.1, FANhyb_icon16886156_s.1.g00001.1, FANhyb_icon19750895_s.1.g00001.1, FANhyb_icon19000087_r.1.g00001.1, FANhyb_icon00028316_a.1.g00001.1, FANhyb_icon00034987_a.1.g00001.1, FANhyb_icon17319370_s.1.g00001.1, FANhyb_rscf00005800.1.g00001.1, FANhyb_icon19165443_s.1.g00001.1, FANhyb_icon00007888_a.1.g00001.1, FANhyb_icon15052689_s.1.g00001.1, FANhyb_rscf00000557.1.g00006.1, FANhyb_rscf00000173.1.g00014.1, FANhyb_icon16892118_s.1.g00001.1, FANhyb_rscf00000107.1.g00011.1, FANhyb_iscf00280951_s.1.g00001.1, FANhyb_icon19292085_s.1.g00001.1, FANhyb_icon00008698_a.1.g00001.1, FANhyb_rscf00000072.1.g00024.1, FANhyb_icon00012327_a.1.g00001.1, FANhyb_rscf00001261.1.g00003.1
